L-histidine biosynthesis in Parafrankia irregularis

Class: Amino-acid biosynthesis. Proteins placed by automatic annotation (unreviewed entries).

Sub-pathway: L-histidine from 5-phospho-alpha-D-ribose 1-diphosphate
Step 1 of 9: ATP phosphoribosyltransferase (EC 2.4.2.17). Genes: hisG (Ga0074812_11921, A0A0S4QRY7)
  1-(5-phospho-beta-D-ribosyl)-ATP + diphosphate = 5-phospho-alpha-D-ribose 1-diphosphate + ATP [RHEA:18473]
Step 2 of 9: phosphoribosyl-ATP diphosphatase (EC 3.6.1.31). Genes: Ga0074812_11920 (A0A0S4QSV3)
  1-(5-phospho-beta-D-ribosyl)-ATP + H2O = 1-(5-phospho-beta-D-ribosyl)-5'-AMP + diphosphate + H(+) [RHEA:22828]
Step 3 of 9: phosphoribosyl-AMP cyclohydrolase (EC 3.5.4.19); phosphoribosyl-ATP diphosphatase (EC 3.6.1.31). Genes: hisI (Ga0074812_106235, A0A0S4QMA7)
  1-(5-phospho-beta-D-ribosyl)-5'-AMP + H2O = 1-(5-phospho-beta-D-ribosyl)-5-[(5-phospho-beta-D-ribosylamino)methylideneamino]imidazole-4-carboxamide [RHEA:20049]
  1-(5-phospho-beta-D-ribosyl)-ATP + H2O = 1-(5-phospho-beta-D-ribosyl)-5'-AMP + diphosphate + H(+) [RHEA:22828]
Step 4 of 9: 1-(5-phosphoribosyl)-5-[(5-phosphoribosylamino)methylideneamino]imidazole-4-carboxamide isomerase (EC 5.3.1.16). Genes: hisA (Ga0074812_106239, A0A0S4QKA5)
  1-(5-phospho-beta-D-ribosyl)-5-[(5-phospho-beta-D-ribosylamino)methylideneamino]imidazole-4-carboxamide = 5-[(5-phospho-1-deoxy-D-ribulos-1-ylimino)methylamino]-1-(5-phospho-beta-D-ribosyl)imidazole-4-carboxamide [RHEA:15469]
Step 5 of 9: imidazole glycerol-phosphate synthase (EC 4.3.2.10). Genes: hisF (Ga0074812_106238, A0A0S4QLQ8)
  5-[(5-phospho-1-deoxy-D-ribulos-1-ylimino)methylamino]-1-(5-phospho-beta-D-ribosyl)imidazole-4-carboxamide + L-glutamine = D-erythro-1-(imidazol-4-yl)glycerol 3-phosphate + 5-amino-1-(5-phospho-beta-D-ribosyl)imidazole-4-carboxamide + L-glutamate + H(+) [RHEA:24793]
Step 5 of 9: imidazole glycerol-phosphate synthase (EC 4.3.2.10); glutaminase (EC 3.5.1.2). Genes: hisH (Ga0074812_106243, A0A0S4QL07)
  5-[(5-phospho-1-deoxy-D-ribulos-1-ylimino)methylamino]-1-(5-phospho-beta-D-ribosyl)imidazole-4-carboxamide + L-glutamine = D-erythro-1-(imidazol-4-yl)glycerol 3-phosphate + 5-amino-1-(5-phospho-beta-D-ribosyl)imidazole-4-carboxamide + L-glutamate + H(+) [RHEA:24793]
  L-glutamine + H2O = L-glutamate + NH4(+) [RHEA:15889]
Step 6 of 9: imidazoleglycerol-phosphate dehydratase (EC 4.2.1.19). Genes: hisB (Ga0074812_106244, A0A0S4QK26)
  D-erythro-1-(imidazol-4-yl)glycerol 3-phosphate = 3-(imidazol-4-yl)-2-oxopropyl phosphate + H2O [RHEA:11040]
Step 7 of 9: histidinol-phosphate transaminase (EC 2.6.1.9). Genes: hisC (Ga0074812_106245, A0A0S4QN97)
  L-histidinol phosphate + 2-oxoglutarate = 3-(imidazol-4-yl)-2-oxopropyl phosphate + L-glutamate [RHEA:23744]
Step 8 of 9: histidinol-phosphatase (EC 3.1.3.15). Genes: Ga0074812_12278 (A0A0S4QTL5), Ga0074812_13061 (A0A0S4QVQ4)
  L-histidinol phosphate + H2O = L-histidinol + phosphate [RHEA:14465]
Step 9 of 9: histidinol dehydrogenase (EC 1.1.1.23). Genes: hisD (Ga0074812_106246, A0A0S4QKE1)
  L-histidinol + 2 NAD(+) + H2O = L-histidine + 2 NADH + 3 H(+) [RHEA:20641]
